# Integrated stress response (ISR) signaling pathway - Streptomyces vinaceus
KEGG pathway svn04156
Organism: Streptomyces vinaceus (Prokaryotes > Bacteria > Actinomycetota > Streptomyces)
Derived from the reference map by orthology, which does not show that the pathway is active here.
Class: Cellular Processes > Cell growth and death

## Genes
  htpG (CP980_00060): molecular chaperone HtpG [K04079]
  CP980_17255: HSP90 family protein [K04079]
  CP980_01090: tRNA-Met [K14230]
  CP980_11600: tRNA-Met [K14230]
  CP980_11610: tRNA-Met [K14230]
  CP980_14080: tRNA-Met [K14230]
  CP980_17995: tRNA-Met [K14230]
  CP980_22810: tRNA-Met [K14230]
  dnaK (CP980_04940): molecular chaperone DnaK [K04043]
  dnaK (CP980_16160): molecular chaperone DnaK [K04043]
  groL (CP980_13560): chaperonin GroEL [K04077; EC 5.6.1.7]
  groL (CP980_18685): chaperonin GroEL [K04077; EC 5.6.1.7]
